EMBL GEMs Virgibacillus alimentarius J18T: Pyruvate metabolism
Organism: Virgibacillus alimentarius J18T
7 reactions and 9 genes.
The model file names no subsystems; reactions are grouped by the subsystem or pathway that their identifiers have in BiGG, VMH, KEGG or MetaCyc, so a group may be only a fragment of its pathway.

1. Acetate kinase (ACKr), EC 2.7.2.15
   Acetate + ATP ⇌ Acetyl phosphate + ADP  (cytosol)
   Genes: WP_029268994.1

2. Phosphotransacetylase (PTAr), EC 2.3.1.8
   Acetyl-CoA + Phosphate ⇌ Acetyl phosphate + Coenzyme A  (cytosol)
   Genes: WP_029269440.1

3. Acetyl-CoA synthetase (ACS), EC 6.2.1.1
   Acetate + ATP + Coenzyme A → Acetyl-CoA + AMP + Diphosphate  (cytosol)
   Genes: WP_029268729.1 or WP_029269057.1 or (WP_029268729.1 and WP_029270237.1)

4. Succinyl-CoA:acetate CoA transferase (SUCOAACTr), EC 2.8.3.18
   Acetate + Succinyl-CoA ⇌ Acetyl-CoA + Succinate  (cytosol)
   Genes: WP_029269814.1

5. Aldose reductase (acetol) (ALR3)
   Acetol + H+ + Nicotinamide adenine dinucleotide phosphate - reduced → (S)-Propane-1,2-diol + Nicotinamide adenine dinucleotide phosphate  (cytosol)

6. Alcohol dehydrogenase  reverse rxn  acetaldehyde   ethanol (ALCD2ir), EC 1.1.1.71
   Acetaldehyde + H+ + Nicotinamide adenine dinucleotide - reduced → Ethanol + Nicotinamide adenine dinucleotide  (cytosol)
   Genes: WP_029266412.1

7. Alcohol dehydrogenase (ethanol) (ALCD2x), EC 1.1.1.71
   Ethanol + Nicotinamide adenine dinucleotide ⇌ Acetaldehyde + H+ + Nicotinamide adenine dinucleotide - reduced  (cytosol)
   Genes: WP_029266412.1 or WP_029266416.1 or WP_029271099.1

Genes: WP_029268994.1, WP_029268729.1, WP_029269057.1, WP_029270237.1, WP_029266412.1, WP_029266416.1, WP_029271099.1, WP_029269440.1, WP_029269814.1